Organism: Antrostomus carolinensis. Proteins placed by automatic annotation (unreviewed entries).

Member: phosphoenolpyruvate carboxykinase (GTP) (EC 4.1.1.32). Genes: N321_04260 (A0A094K2F3)
  oxaloacetate + GTP = phosphoenolpyruvate + GDP + CO2 [RHEA:10388]
  L-seryl-[protein] + GTP = O-phospho-L-seryl-[protein] + GDP + H(+) [RHEA:64020]
Member: glucose-6-phosphatase (EC 3.1.3.9). Genes: N321_13719 (A0A094KLN4)
  D-glucose 6-phosphate + H2O = D-glucose + phosphate [RHEA:16689]
Member: triose-phosphate isomerase (EC 5.3.1.1); methylglyoxal synthase (EC 4.2.3.3). Genes: N321_03701 (A0A094K3A3)
  D-glyceraldehyde 3-phosphate = dihydroxyacetone phosphate [RHEA:18585]
  dihydroxyacetone phosphate = methylglyoxal + phosphate [RHEA:17937]

Pathway: gluconeogenesis (carbohydrate biosynthesis) in Antrostomus carolinensis.
